L-tryptophan biosynthesis in Fructilactobacillus lindneri DSM 20690 = JCM 11027

Class: Amino-acid biosynthesis. Proteins placed by automatic annotation (unreviewed entries).

Sub-pathway: L-tryptophan from chorismate
Step 2 of 5: anthranilate phosphoribosyltransferase (EC 2.4.2.18). Genes: trpD (IV52_GL000037, A0A0R2JTM2)
  N-(5-phospho-beta-D-ribosyl)anthranilate + diphosphate = 5-phospho-alpha-D-ribose 1-diphosphate + anthranilate [RHEA:11768]
Step 3 of 5: phosphoribosylanthranilate isomerase (EC 5.3.1.24). Genes: trpF (IV52_GL000035, A0A0R2K2X8)
  N-(5-phospho-beta-D-ribosyl)anthranilate = 1-(2-carboxyphenylamino)-1-deoxy-D-ribulose 5-phosphate [RHEA:21540]
Step 4 of 5: indole-3-glycerol-phosphate synthase (EC 4.1.1.48). Genes: trpC (IV52_GL000036, A0A0R2JTS1)
  1-(2-carboxyphenylamino)-1-deoxy-D-ribulose 5-phosphate + H(+) = (1S,2R)-1-C-(indol-3-yl)glycerol 3-phosphate + CO2 + H2O [RHEA:23476]
Step 5 of 5: tryptophan synthase (EC 4.2.1.20). Genes: trpA (IV52_GL000033, A0A0R2JTT9), trpB (IV52_GL000034, A0A0R2JZY7)
  (1S,2R)-1-C-(indol-3-yl)glycerol 3-phosphate + L-serine = D-glyceraldehyde 3-phosphate + L-tryptophan + H2O [RHEA:10532]
